# Protein homeostasis > proteolysis > metallopeptidase activities > carboxypeptidase activities > M14-class carboxypeptidase (SOL)

Organism: Elaeis guineensis
Source: MapMan bin assignment (PLAZA 5.0)

Genes assigned to this bin (2):
- p5.00_sc00104_p0062
- p5.00_sc00104_p0063

Identifier: 19.4.5.7.2
Parent bin: Protein homeostasis > proteolysis > metallopeptidase activities > carboxypeptidase activities
